EMBL GEMs Saccharothrix syringae NRRL B 16468: Other Amino Acid Metabolism
Organism: Saccharothrix syringae NRRL B 16468
4 reactions and 3 genes.
The model file names no subsystems; reactions are grouped by the subsystem or pathway that their identifiers have in BiGG, VMH, KEGG or MetaCyc, so a group may be only a fragment of its pathway.

reaction | equation | compartment | EC | gene rule | PMID
AMID4: Amidase | H2O + Acetamide => Acetate + Ammonium | cytosol | 3.5.1.4 | WP_033431143.1 | -
CHOLD: Choline dehydrogenase | Choline + NAD+ => Betaine aldehyde + H+ + NADH | cytosol | 1.1.1.1 | WP_033428899.1 | -
DALAOX: D amino acid oxidase | D-Alanine + H2O + O2 => Hydrogen peroxide + Ammonium + Pyruvate | cytosol | 1.4.3.3 | WP_033432458.1 | -
NH4OHDs: NH4OH dissociation | H+ + Ammonium hydroxide <=> H2O + Ammonium | cytosol | - | - | -

Genes: WP_033431143.1, WP_033428899.1, WP_033432458.1